Organism: Brassica rapa
Source: MapMan bin assignment (PLAZA 5.0)

Genes assigned to this bin (4):
BraA02t07720Z, BraA07t28203Z, BraA09t36759Z, BraA03t13745Z

MapMan bin: Nutrient uptake > metal homeostasis > iron > long-distance iron transport > metal chelator nicotianamine transporter (TCR)
Identifier: 25.4.2.5.3
Parent bin: Nutrient uptake > metal homeostasis > iron > long-distance iron transport
